A KEGG organism pathway
Organism: Curtobacterium poinsettiae (Prokaryotes > Bacteria > Actinomycetota > Curtobacterium)
Projected from a reference pathway through KEGG orthologs, so not all of it need apply to this organism.
Only part of this genome's gene assignments is listed here.

Reactions
1-Phosphatidyl-D-myo-inositol => Inositol 1-phosphate. 1-Phosphatidyl-D-myo-inositol + H2O <=> Inositol 1-phosphate + 1,2-Diacyl-sn-glycerol (R03332, EC 3.1.4.3). Catalysed by phospholipase C: N8D78_05035.
2-Deoxy-5-keto-D-gluconic acid => 2-Deoxy-5-keto-D-gluconic acid 6-phosphate. 2-Deoxy-5-keto-D-gluconic acid + ATP <=> 2-Deoxy-5-keto-D-gluconic acid 6-phosphate + ADP (R05661, EC 2.7.1.92). Catalysed by 5-dehydro-2-deoxygluconokinase: iolC (N8D78_06520).

The pathway described above: Inositol phosphate metabolism - Curtobacterium poinsettiae
KEGG pathway cpon00562
Class: Metabolism > Carbohydrate metabolism
